Organism: Rhodovulum steppense. Proteins placed by automatic annotation (unreviewed entries).

Sub-pathway: UDP-N-acetyl-alpha-D-glucosamine from N-acetyl-alpha-D-glucosamine 1-phosphate
Step 1 of 1: UDP-N-acetylglucosamine diphosphorylase (EC 2.7.7.23); glucosamine-1-phosphate N-acetyltransferase (EC 2.3.1.157). Genes: glmU (EV216_1316, A0A4R1YJL7)
  N-acetyl-alpha-D-glucosamine 1-phosphate + UTP + H(+) = UDP-N-acetyl-alpha-D-glucosamine + diphosphate [RHEA:13509]
  alpha-D-glucosamine 1-phosphate + acetyl-CoA = N-acetyl-alpha-D-glucosamine 1-phosphate + CoA + H(+) [RHEA:13725]

Pathway: UDP-N-acetyl-alpha-D-glucosamine biosynthesis (nucleotide-sugar biosynthesis) in Rhodovulum steppense.
